A KEGG organism pathway
Organism: Thermoactinomyces vulgaris (Prokaryotes > Bacteria > Bacilli > Thermoactinomyces)
Genes are placed on KEGG's reference pathway by orthology. The organism may not use every step.

[Reaction sequence 1 (genes listed for only part of it)]
Step 1: Acetyl-CoA + Oxaloacetate <=> Citrate. Citrate + CoA <=> Acetyl-CoA + H2O + Oxaloacetate (R00351, EC 2.3.3.1, 2.3.3.5). Catalysed by citrate synthase: citZ (AB849_001195).
Step 2: Citrate <=> Isocitrate. Citrate <=> cis-Aconitate + H2O (R01325, EC 4.2.1.3). Catalysed by aconitate hydratase: acnA (AB849_007065). Then: Isocitrate <=> cis-Aconitate + H2O (R01900, EC 4.2.1.3). Catalysed by aconitate hydratase: acnA. Alternatively: Citrate <=> Isocitrate (R01324, EC 4.2.1.3). Catalysed by aconitate hydratase: acnA.
Step 3: Isocitrate => 2-Oxoglutarate. Isocitrate + NADP+ <=> Oxalosuccinate + NADPH + H+ (R01899, EC 1.1.1.42). Catalysed by isocitrate dehydrogenase: AB849_001190. Then: Oxalosuccinate <=> 2-Oxoglutarate + CO2 (R00268, EC 1.1.1.42). Catalysed by isocitrate dehydrogenase: AB849_001190. Alternatively: Isocitrate + NADP+ <=> 2-Oxoglutarate + CO2 + NADPH + H+ (R00267, EC 1.1.1.42). Catalysed by isocitrate dehydrogenase: AB849_001190. Alternatively: Isocitrate + NAD+ <=> 2-Oxoglutarate + CO2 + NADH + H+ (R00709, EC 1.1.1.41). Catalysed by isocitrate dehydrogenase (NAD+): AB849_007650.
Step 4: 2-Oxoglutarate + Enzyme N6-(lipoyl)lysine => [Dihydrolipoyllysine-residue succinyltransferase] S-succinyldihydrolipoyllysine. Reaction R00621 then R03316 or R01700. No gene is listed for this step.
Step 5: [Dihydrolipoyllysine-residue succinyltransferase] S-succinyldihydrolipoyllysine <=> Succinyl-CoA + Enzyme N6-(dihydrolipoyl)lysine. Reaction R02570. No gene is listed for this step.
Step 6: Enzyme N6-(dihydrolipoyl)lysine <=> Enzyme N6-(lipoyl)lysine. Enzyme N6-(dihydrolipoyl)lysine + NAD+ <=> Enzyme N6-(lipoyl)lysine + NADH + H+ (R07618, EC 1.8.1.4). Catalysed by dihydrolipoyl dehydrogenase: lpdA (AB849_006985), lpdA (AB849_012390).
Alternative to steps 4-5: 2-Oxoglutarate <=> Succinyl-CoA. 2 Reduced ferredoxin + Succinyl-CoA + CO2 + 2 H+ <=> 2 Oxidized ferredoxin + 2-Oxoglutarate + CoA (R01197, EC 1.2.7.11, 1.2.7.3). Catalysed by 2-oxoglutarate/2-oxoacid ferredoxin oxidoreductase subunit alpha: AB849_010625; 2-oxoglutarate/2-oxoacid ferredoxin oxidoreductase subunit beta: AB849_010630.
Step 7: Succinyl-CoA <=> Succinate. ATP + Succinate + CoA <=> ADP + Orthophosphate + Succinyl-CoA (R00405, EC 6.2.1.5). Catalysed by succinyl-CoA synthetase alpha subunit: sucD (AB849_010130); succinyl-CoA synthetase beta subunit: AB849_010125.
Step 8: Succinate <=> Fumarate. Quinone + Succinate <=> Hydroquinone + Fumarate (R02164, EC 1.3.5.1). Catalysed by succinate dehydrogenase flavoprotein subunit: sdhA (AB849_000715); succinate dehydrogenase iron-sulfur subunit: sdhB (AB849_000710); succinate dehydrogenase cytochrome b subunit: AB849_000720.
Step 9: Fumarate <=> (S)-Malate. (S)-Malate <=> Fumarate + H2O (R01082, EC 4.2.1.2). Catalysed by fumarate hydratase, class I: AB849_000700.
Step 10: (S)-Malate <=> Oxaloacetate. (S)-Malate + NAD+ <=> Oxaloacetate + NADH + H+ (R00342, EC 1.1.1.37). Catalysed by malate dehydrogenase: mdh (AB849_001185).

[Reaction sequence 2]
Step 1: Pyruvate + Thiamin diphosphate => 2-(alpha-Hydroxyethyl)thiamine diphosphate. Pyruvate + Thiamin diphosphate <=> 2-(alpha-Hydroxyethyl)thiamine diphosphate + CO2 (R00014, EC 1.2.4.1). Catalysed by pyruvate dehydrogenase E1 component subunit alpha: pdhA (AB849_006970); pyruvate dehydrogenase E1 component subunit beta: AB849_006975.
Step 2: 2-(alpha-Hydroxyethyl)thiamine diphosphate + Enzyme N6-(lipoyl)lysine <=> [Dihydrolipoyllysine-residue acetyltransferase] S-acetyldihydrolipoyllysine + Thiamin diphosphate (R03270, EC 1.2.4.1). Catalysed by pyruvate dehydrogenase E1 component subunit alpha: pdhA; pyruvate dehydrogenase E1 component subunit beta: AB849_006975.
Step 3: [Dihydrolipoyllysine-residue acetyltransferase] S-acetyldihydrolipoyllysine <=> Acetyl-CoA + Enzyme N6-(dihydrolipoyl)lysine. Acetyl-CoA + Enzyme N6-(dihydrolipoyl)lysine <=> CoA + [Dihydrolipoyllysine-residue acetyltransferase] S-acetyldihydrolipoyllysine (R02569, EC 2.3.1.12). Catalysed by pyruvate dehydrogenase E2 component (dihydrolipoyllysine-residue acetyltransferase): AB849_006980.
Alternative to steps 1-3: Pyruvate => Acetyl-CoA. Pyruvate + CoA + NAD+ <=> Acetyl-CoA + CO2 + NADH + H+ (R00209, EC 1.2.1.104). Catalysed by pyruvate dehydrogenase E1 component subunit alpha: pdhA; pyruvate dehydrogenase E1 component subunit beta: AB849_006975; dihydrolipoyl dehydrogenase: lpdA; pyruvate dehydrogenase E2 component (dihydrolipoyllysine-residue acetyltransferase): AB849_006980. Alternatively: 2 Reduced ferredoxin + Acetyl-CoA + CO2 + 2 H+ <=> 2 Oxidized ferredoxin + Pyruvate + CoA (R01196, EC 1.2.7.11). Catalysed by 2-oxoglutarate/2-oxoacid ferredoxin oxidoreductase subunit alpha: AB849_010625; 2-oxoglutarate/2-oxoacid ferredoxin oxidoreductase subunit beta: AB849_010630.
Step 4: Enzyme N6-(dihydrolipoyl)lysine <=> Enzyme N6-(lipoyl)lysine. Reaction R07618 (lpdA), as in step 6 of reaction sequence 1.

[Further reactions]
Oxaloacetate => Phosphoenolpyruvate. ATP + Oxaloacetate <=> ADP + Phosphoenolpyruvate + CO2 (R00341, EC 4.1.1.49). Catalysed by phosphoenolpyruvate carboxykinase (ATP): pckA (AB849_006940).
Pyruvate => Oxaloacetate. ATP + Pyruvate + HCO3- <=> ADP + Orthophosphate + Oxaloacetate (R00344, EC 6.4.1.1). Catalysed by pyruvate carboxylase: pyc (AB849_010050).

[Compounds on the reference map, across all species]
Pyruvate; Acetyl-CoA; 2-Oxoglutarate; Oxaloacetate; Succinate; Thiamin diphosphate; Phosphoenolpyruvate; Succinyl-CoA; Fumarate; (S)-Malate; Citrate; Isocitrate; cis-Aconitate; 2-(alpha-Hydroxyethyl)thiamine diphosphate; Oxalosuccinate; 3-Carboxy-1-hydroxypropyl-ThPP; Enzyme N6-(lipoyl)lysine; Enzyme N6-(dihydrolipoyl)lysine; [Dihydrolipoyllysine-residue succinyltransferase] S-succinyldihydrolipoyllysine; [Dihydrolipoyllysine-residue acetyltransferase] S-acetyldihydrolipoyllysine

The pathway described above: Citrate cycle (TCA cycle) - Thermoactinomyces vulgaris
KEGG pathway tvu00020
Class: Metabolism > Carbohydrate metabolism

The citrate cycle (TCA cycle, Krebs cycle) is an important aerobic pathway for the final steps of the oxidation of carbohydrates and fatty acids. The cycle starts with acetyl-CoA, the activated form of acetate, derived from glycolysis and pyruvate oxidation for carbohydrates and from beta oxidation of fatty acids. The two-carbon acetyl group in acetyl-CoA is transferred to the four-carbon compound of oxaloacetate to form the six-carbon compound of citrate. In a series of reactions two carbons in citrate are oxidized to CO2 and the reaction pathway supplies NADH for use in the oxidative phosphorylation and other metabolic processes. The pathway also supplies important precursor metabolites including 2-oxoglutarate. At the end of the cycle the remaining four-carbon part is transformed back to oxaloacetate. According to the genome sequence data, many organisms seem to lack genes for the full cycle, but contain genes for specific segments.

[Modules complete in this genome]
Citrate cycle, first carbon oxidation, oxaloacetate => 2-oxoglutarate (M00010)
Citrate cycle, second carbon oxidation, 2-oxoglutarate => oxaloacetate (M00011)
Gluconeogenesis, oxaloacetate => fructose-6P (M00003)
Citrate cycle (TCA cycle, Krebs cycle) (M00009)
Pyruvate oxidation, pyruvate => acetyl-CoA (M00307)

[Related pathways]
Glycolysis / Gluconeogenesis; Ascorbate and aldarate metabolism; Fatty acid biosynthesis; Fatty acid degradation; Oxidative phosphorylation; Arginine biosynthesis; Alanine, aspartate and glutamate metabolism; Valine, leucine and isoleucine degradation; Tyrosine metabolism; D-Amino acid metabolism; Glyoxylate and dicarboxylate metabolism
